Photobacterium_phosphoreum_A38_bc82__testmultiplegenomes.RAST.fbamodel (TheMEMOLab/SalmonMicrobialGenomeAtlas_SMGA): biotin biosynthesis I
Organism: Photobacterium phosphoreum
8 reactions and 13 genes.
The model file names no subsystems; reactions are grouped by the subsystem or pathway that their identifiers have in BiGG, VMH, KEGG or MetaCyc, so a group may be only a fragment of its pathway.

reaction | equation | compartment | EC | gene rule | PMID
3 oxo glutaryl acp methyl ester synthase | Malonyl-acyl-carrierprotein- + Malonyl-acp-methyl-ester <=> CO2 + ACP + 3-Ketoglutaryl-ACP-methyl-ester | cytosol_0 | - | Photobacterium_phosphoreum_A38_bc82__testmultiplegenomes.RAST.CDS.3373 or (Photobacterium_phosphoreum_A38_bc82__testmultiplegenomes.RAST.CDS.3504 or Photobacterium_phosphoreum_A38_bc82__testmultiplegenomes.RAST.CDS.3505) or (Photobacterium_phosphoreum_A38_bc82__testmultiplegenomes.RAST.CDS.4400 or Photobacterium_phosphoreum_A38_bc82__testmultiplegenomes.RAST.CDS.183) or Photobacterium_phosphoreum_A38_bc82__testmultiplegenomes.RAST.CDS.3508 or Photobacterium_phosphoreum_A38_bc82__testmultiplegenomes.RAST.CDS.3522 | -
3-oxo-glutaryl-[acp] methyl ester reductase | NADPH + H+ + 3-Ketoglutaryl-ACP-methyl-ester <=> NADP + 3-Hydroxyglutaryl-ACP-methyl-ester | cytosol_0 | 1.1.1.100 | Photobacterium_phosphoreum_A38_bc82__testmultiplegenomes.RAST.CDS.3506 or (Photobacterium_phosphoreum_A38_bc82__testmultiplegenomes.RAST.CDS.181 or Photobacterium_phosphoreum_A38_bc82__testmultiplegenomes.RAST.CDS.180) | -
RXN-11477 | 3-Hydroxyglutaryl-ACP-methyl-ester => H2O + Enoylglutaryl-ACP-methyl-esters | cytosol_0 | 4.2.1.59 | Photobacterium_phosphoreum_A38_bc82__testmultiplegenomes.RAST.CDS.3121 | -
RXN-11478 | NADPH + H+ + Enoylglutaryl-ACP-methyl-esters <=> NADP + Glutaryl-ACP-methyl-esters | cytosol_0 | 1.3.1.10 | Photobacterium_phosphoreum_A38_bc82__testmultiplegenomes.RAST.CDS.1184 | -
RXN-11479 | Malonyl-acyl-carrierprotein- + Glutaryl-ACP-methyl-esters => CO2 + ACP + 3-Ketopimeloyl-ACP-methyl-esters | cytosol_0 | 2.3.1.41 | Photobacterium_phosphoreum_A38_bc82__testmultiplegenomes.RAST.CDS.3373 or Photobacterium_phosphoreum_A38_bc82__testmultiplegenomes.RAST.CDS.3508 or Photobacterium_phosphoreum_A38_bc82__testmultiplegenomes.RAST.CDS.3522 or (Photobacterium_phosphoreum_A38_bc82__testmultiplegenomes.RAST.CDS.3505 or Photobacterium_phosphoreum_A38_bc82__testmultiplegenomes.RAST.CDS.3504) | -
3-oxo-pimeloyl-[acp] methyl ester reductase | NADPH + H+ + 3-Ketopimeloyl-ACP-methyl-esters <=> NADP + 3-hydroxypimeloyl-ACP-methyl-esters | cytosol_0 | 1.1.1.100 | Photobacterium_phosphoreum_A38_bc82__testmultiplegenomes.RAST.CDS.3506 or (Photobacterium_phosphoreum_A38_bc82__testmultiplegenomes.RAST.CDS.181 or Photobacterium_phosphoreum_A38_bc82__testmultiplegenomes.RAST.CDS.180) | -
RXN-11481 | 3-hydroxypimeloyl-ACP-methyl-esters => H2O + Enoylpimeloyl-ACP-methyl-esters | cytosol_0 | 4.2.1.59 | Photobacterium_phosphoreum_A38_bc82__testmultiplegenomes.RAST.CDS.3121 | -
biotin synthase | 2 S-Adenosyl-L-methionine + L-Cysteine + Dethiobiotin => L-Alanine + 2 L-Methionine + BIOT + 2 5'-Deoxyadenosine | cytosol_0 | 2.8.1.6 | Photobacterium_phosphoreum_A38_bc82__testmultiplegenomes.RAST.CDS.1083 | -